C5-Branched dibasic acid metabolism - Tomitella fengzijianii
KEGG pathway toy00660
Organism: Tomitella fengzijianii (Prokaryotes > Bacteria > Actinomycetota > Tomitella)
Genes are placed on KEGG's reference pathway by orthology. The organism may not use every step.
Class: Metabolism > Carbohydrate metabolism

Isoleucine biosynthesis, pyruvate => 2-oxobutanoate (module M00535, partly present)
1) Pyruvate => (R)-2-Methylmalate. Reaction R07399. No gene is listed for this step.
2) (R)-2-Methylmalate <=> 2-Methylmaleate. (R)-2-Methylmalate <=> 2-Methylmaleate + H2O (R03896, EC 4.2.1.35). Catalysed by 3-isopropylmalate/(R)-2-methylmalate dehydratase large subunit: leuC (FO059_10885); 3-isopropylmalate/(R)-2-methylmalate dehydratase small subunit: leuD (FO059_10880).
3) 2-Methylmaleate <=> D-erythro-3-Methylmalate. 2-Methylmaleate + H2O <=> D-erythro-3-Methylmalate (R03898, EC 4.2.1.35). Catalysed by 3-isopropylmalate/(R)-2-methylmalate dehydratase large subunit: leuC; 3-isopropylmalate/(R)-2-methylmalate dehydratase small subunit: leuD.
4) D-erythro-3-Methylmalate <=> 2-Oxobutanoate. 2-Oxobutanoate + CO2 + NADH + H+ <=> D-erythro-3-Methylmalate + NAD+ (R00994, EC 1.1.1.85). Catalysed by 3-isopropylmalate dehydrogenase: FO059_10920.

Further reactions
- Pyruvate => (S)-2-Acetolactate. (S)-2-Acetolactate + CO2 <=> 2 Pyruvate (R00226, EC 2.2.1.6). Catalysed by acetolactate synthase I/II/III large subunit: FO059_10945; acetolactate synthase I/III small subunit: ilvN (FO059_10940).
- Itaconate <=> Itaconyl-CoA. ATP + Itaconate + CoA <=> ADP + Orthophosphate + Itaconyl-CoA (R02404, EC 6.2.1.5). Catalysed by succinyl-CoA synthetase alpha subunit: sucD (FO059_06345); succinyl-CoA synthetase beta subunit: sucC (FO059_06340).
- Itaconyl-CoA <=> Itaconate. Succinyl-CoA + Itaconate <=> Succinate + Itaconyl-CoA (R02407, EC 2.8.3.-). Catalysed by itaconate CoA-transferase: FO059_14040.
- (S)-2-Methylmalate <=> (3S)-Citramalyl-CoA. Succinyl-CoA + (S)-2-Methylmalate <=> Succinate + (3S)-Citramalyl-CoA (R03154, EC 2.8.3.22). Catalysed by itaconate CoA-transferase: FO059_14040.
